Photosynthesis > photophosphorylation > photosystem I > LHC-I complex > component LHCa4
Oryza sativa ssp. indica, MapMan bin assignment (PLAZA 5.0)

Identifier: 1.1.4.1.4
Parent bin: Photosynthesis > photophosphorylation > photosystem I > LHC-I complex

Genes assigned to this bin (1):
- OsR498G0816159000.01
